One subsystem of EMBL GEMs Balneatrix alpica DSM 16621, a genome-scale metabolic model of Balneatrix alpica DSM 16621: 12 reactions and 13 genes.
The model file names no subsystems; reactions are grouped by the subsystem or pathway that their identifiers have in BiGG, VMH, KEGG or MetaCyc, so a group may be only a fragment of its pathway.

1. Aspartate-semialdehyde dehydrogenase, EC 1.2.1.11
   L-Aspartate 4-semialdehyde + NADP+ + Phosphate <-> 4-Phospho-L-aspartate + H+ + NADPH  (cytosol)
   Genes: WP_027313042.1

2. Aspartate kinase, EC 2.7.2.4
   L-Aspartate + ATP <-> 4-Phospho-L-aspartate + ADP  (cytosol)
   Genes: WP_027313851.1

3. L-allo-threonine dehydrogenase, EC 1.1.1.381
   L-Allo-threonine + NADP+ <-> L-2-Amino-3-oxobutanoate + H+ + NADPH  (cytosol)
   Genes: WP_027312988.1

4. Dihydrodipicolinate synthase
   L-Aspartate 4-semialdehyde + Pyruvate -> 2,3-Dihydrodipicolinate + H+ + 2 H2O  (cytosol)
   Genes: WP_027311908.1 or WP_027313391.1

5. Dihydrodipicolinate reductase (NADPH), EC 1.3.1.26
   2,3-Dihydrodipicolinate + H+ + NADPH -> NADP+ + 2,3,4,5-Tetrahydrodipicolinate  (cytosol)
   Genes: WP_027311968.1

6. Tetrahydrodipicolinate succinylase, EC 2.3.1.117
   H2O + Succinyl-CoA + 2,3,4,5-Tetrahydrodipicolinate -> CoA + N-Succinyl-2-L-amino-6-oxoheptanedioate  (cytosol)
   Genes: WP_027312189.1

7. Succinyldiaminopimelate transaminase, EC 2.6.1.17
   2-Oxoglutarate + N-Succinyl-LL-2,6-diaminoheptanedioate <-> L-Glutamate + N-Succinyl-2-L-amino-6-oxoheptanedioate  (cytosol)
   Genes: WP_027312845.1

8. Homoserine kinase, EC 2.7.1.39
   ATP + L-Homoserine -> ADP + H+ + O-Phospho-L-homoserine  (cytosol)
   Genes: WP_027311487.1

9. Threonine synthase, EC 4.2.3.1
   H2O + O-Phospho-L-homoserine -> Phosphate + L-Threonine  (cytosol)
   Genes: WP_027313991.1

10. Succinyl-diaminopimelate desuccinylase, EC 3.5.1.18
   H2O + N-Succinyl-LL-2,6-diaminoheptanedioate -> LL-2,6-Diaminoheptanedioate + Succinate  (cytosol)
   Genes: WP_027312191.1

11. Diaminopimelate epimerase, EC 5.1.1.7
   LL-2,6-Diaminoheptanedioate <-> Meso-2,6-Diaminoheptanedioate  (cytosol)
   Genes: WP_027312936.1

12. Diaminopimelate decarboxylase, EC 4.1.1.20
   Meso-2,6-Diaminoheptanedioate + H+ -> CO2 + L-Lysine  (cytosol)
   Genes: WP_027312937.1

Subsystem: Threonine and Lysine Metabolism